Organism: Parendozoicomonas haliclonae. Proteins placed by automatic annotation (unreviewed entries).

Member: D-alanine--D-alanine ligase (EC 6.3.2.4). Genes: ddl (EHSB41UT_00375, A0A1X7AF54)
  2 D-alanine + ATP = D-alanyl-D-alanine + ADP + phosphate + H(+) [RHEA:11224]
Member: UDP-N-acetylmuramate dehydrogenase (EC 1.3.1.98). Genes: murB (EHSB41UT_03102, A0A1X7API7)
  UDP-N-acetyl-alpha-D-muramate + NADP(+) = UDP-N-acetyl-3-O-(1-carboxyvinyl)-alpha-D-glucosamine + NADPH + H(+) [RHEA:12248]
Member: glutamate racemase (EC 5.1.1.3). Genes: murI (EHSB41UT_02251, A0A1X7AK38)
  L-glutamate = D-glutamate [RHEA:12813]
Member: UDP-N-acetylmuramoyl-L-alanine--D-glutamate ligase (EC 6.3.2.9). Genes: murD (EHSB41UT_00371, A0A1X7AEE9)
  UDP-N-acetyl-alpha-D-muramoyl-L-alanine + D-glutamate + ATP = UDP-N-acetyl-alpha-D-muramoyl-L-alanyl-D-glutamate + ADP + phosphate + H(+) [RHEA:16429]
Member: UDP-N-acetylglucosamine 1-carboxyvinyltransferase (EC 2.5.1.7). Genes: murA (EHSB41UT_00699, A0A1X7AF79)
  phosphoenolpyruvate + UDP-N-acetyl-alpha-D-glucosamine = UDP-N-acetyl-3-O-(1-carboxyvinyl)-alpha-D-glucosamine + phosphate [RHEA:18681]
Member: UDP-N-acetylmuramate--L-alanine ligase (EC 6.3.2.8). Genes: murC (EHSB41UT_00374, A0A1X7AEZ8)
  UDP-N-acetyl-alpha-D-muramate + L-alanine + ATP = UDP-N-acetyl-alpha-D-muramoyl-L-alanine + ADP + phosphate + H(+) [RHEA:23372]
Member: UDP-N-acetylmuramoyl-L-alanyl-D-glutamate--2,6-diaminopimelate ligase (EC 6.3.2.13). Genes: murE_1 (EHSB41UT_00368, A0A1X7AES5)
  UDP-N-acetyl-alpha-D-muramoyl-L-alanyl-D-glutamate + meso-2,6-diaminopimelate + ATP = UDP-N-acetyl-alpha-D-muramoyl-L-alanyl-gamma-D-glutamyl-meso-2,6-diaminopimelate + ADP + phosphate + H(+) [RHEA:23676]
Member: peptidoglycan glycosyltransferase (EC 2.4.99.28). Genes: mrcA (EHSB41UT_00575, A0A1X7AEW1), ftsW (EHSB41UT_00372, A0A1X7AGW1), mrdB (EHSB41UT_01192, A0A1X7AH91), mrcB (EHSB41UT_01807, A0A1X7AIW1)
  [GlcNAc-(1->4)-Mur2Ac(oyl-L-Ala-gamma-D-Glu-L-Lys-D-Ala-D-Ala)](n)-di-trans,octa-cis-undecaprenyl diphosphate + beta-D-GlcNAc-(1->4)-Mur2Ac(oyl-L-Ala-gamma-D-Glu-L-Lys-D-Ala-D-Ala)-di-trans,octa-cis-undecaprenyl diphosphate = [GlcNAc-(1->4)-Mur2Ac(oyl-L-Ala-gamma-D-Glu-L-Lys-D-Ala-D-Ala)](n+1)-di-trans,octa-cis-undecaprenyl diphosphate + di-trans,octa-cis-undecaprenyl diphosphate + H(+) [RHEA:23708]
Member: UDP-N-acetylmuramoyl-tripeptide--D-alanyl-D-alanine ligase (EC 6.3.2.10). Genes: murF (EHSB41UT_00369, A0A1X7AED3)
  D-alanyl-D-alanine + UDP-N-acetyl-alpha-D-muramoyl-L-alanyl-gamma-D-glutamyl-meso-2,6-diaminopimelate + ATP = UDP-N-acetyl-alpha-D-muramoyl-L-alanyl-gamma-D-glutamyl-meso-2,6-diaminopimeloyl-D-alanyl-D-alanine + ADP + phosphate + H(+) [RHEA:28374]
Member: phospho-N-acetylmuramoyl-pentapeptide-transferase (EC 2.7.8.13). Genes: mraY (EHSB41UT_00370, A0A1X7AEI7)
  UDP-N-acetyl-alpha-D-muramoyl-L-alanyl-gamma-D-glutamyl-meso-2,6-diaminopimeloyl-D-alanyl-D-alanine + di-trans,octa-cis-undecaprenyl phosphate = di-trans,octa-cis-undecaprenyl diphospho-N-acetyl-alpha-D-muramoyl-L-alanyl-D-glutamyl-meso-2,6-diaminopimeloyl-D-alanyl-D-alanine + UMP [RHEA:28386]
Member: undecaprenyldiphospho-muramoylpentapeptide beta-N-acetylglucosaminyltransferase (EC 2.4.1.227). Genes: murG (EHSB41UT_00373, A0A1X7AEW6)
  di-trans,octa-cis-undecaprenyl diphospho-N-acetyl-alpha-D-muramoyl-L-alanyl-D-glutamyl-meso-2,6-diaminopimeloyl-D-alanyl-D-alanine + UDP-N-acetyl-alpha-D-glucosamine = di-trans,octa-cis-undecaprenyl diphospho-[N-acetyl-alpha-D-glucosaminyl-(1->4)]-N-acetyl-alpha-D-muramoyl-L-alanyl-D-glutamyl-meso-2,6-diaminopimeloyl-D-alanyl-D-alanine + UDP + H(+) [RHEA:31227]
Other members. Genes: ftsI (EHSB41UT_00367, A0A1X7AEX7), penA (EHSB41UT_01193, A0A1X7AH26), dacC_1 (EHSB41UT_01189, A0A1X7AH83), murE_2 (EHSB41UT_01484, A0A1X7AK05), EHSB41UT_02547 (A0A1X7AKC7), dacC_2 (EHSB41UT_02337, A0A1X7AMC1), murJ (EHSB41UT_04159, A0A1X7AQF4)

Pathway: peptidoglycan biosynthesis (cell wall biogenesis) in Parendozoicomonas haliclonae.
